AGORA2 Enterococcus caccae ATCC BAA 1240: genome-scale metabolic model of Enterococcus caccae ATCC BAA 1240 (version 2.01)
AGORA2 reconstructs the metabolism of human-associated microbes: drafts from KBase/ModelSEED refined with the DEMETER pipeline (Heinken et al. 2023, PMID 36658342).

The model has 1324 reactions, 1148 metabolites and 937 genes. Metabolites by compartment: cytosol 1000, extracellular space 148.

Subsystems (reactions, genes):
- Glycerophospholipid metabolism: 177, 23
- Transport, extracellular: 162, 189
- Exchange/demand reaction: 160, 115
- Fatty acid synthesis: 96, 7
- Nucleotide interconversion: 76, 44
- Cell wall biosynthesis: 60, 26
- Glycolysis/gluconeogenesis: 32, 58
- Folate metabolism: 26, 23
- Valine, leucine, and isoleucine metabolism: 23, 15
- Pyrimidine synthesis: 23, 17
- Methionine and cysteine metabolism: 22, 29
- Pyruvate metabolism: 20, 30
- Ubiquinone and other terpenoid-quinone biosynthesis: 20, 10
- Starch and sucrose metabolism: 19, 22
- Pyrimidine catabolism: 19, 15
- Pentose phosphate pathway: 19, 25
- Peptide metabolism: 18, 4
- Purine catabolism: 17, 15
- Arginine and proline metabolism: 16, 23
- Glycine, serine, alanine, and threonine metabolism: 15, 23
- Reactions with no subsystem: 15, 27
- Terpenoid backbone biosynthesis: 14, 10
- Aminosugar metabolism: 12, 20
- NAD metabolism: 12, 11
- Purine synthesis: 11, 12
- Phenylalanine metabolism: 11, 15
- Lysine metabolism: 10, 11
- CoA synthesis: 10, 10
- Citric acid cycle: 10, 11
- Alanine and aspartate metabolism: 10, 13
- Tryptophan metabolism: 10, 11
- Histidine metabolism: 10, 10
- Fructose and mannose metabolism: 10, 13
- Thiamine metabolism: 10, 18
- Vitamin B12 metabolism: 9, 4
- Propanoate metabolism: 8, 9
- Pentose and glucuronate interconversions: 8, 10
- Vitamin B6 metabolism: 7, 7
- Urea cycle: 7, 8
- Glutamate metabolism: 7, 10
- Tyrosine metabolism: 6, 11
- Galactose metabolism: 6, 11
- Squalene and cholesterol synthesis: 6, 7
- Vitamin B2 metabolism: 6, 7
- Glutathione metabolism: 5, 7
- Drug metabolism: 5, 3
- Plant polysaccharide degradation: 5, 5
- Nucleotide salvage pathway: 4, 4
- Heme synthesis: 4, 4
- Cholesterol metabolism: 4, 5
- Glyoxylate and dicarboxylate metabolism: 4, 3
- Inositol phosphate metabolism: 4, 2
- Unassigned: 4, 6
- Benzoate degradation: 3, 3
- Fatty acid oxidation: 3, 5
- Biotin metabolism: 3, 6
- Tetrahydrobiopterin metabolism: 3, 2
- Butanoate metabolism: 2, 3
- Ascorbate and aldarate metabolism: 2, 3
- Others: 2, 1
- Nucleotide sugar metabolism: 2, 3
- Lipopolysaccharide biosynthesis: 2, 2
- Selenoamino acid metabolism: 2, 2
- ROS detoxification: 2, 3
- Sulfur metabolism: 2, 5
- Aminobenzoate degradation: 1, 1
- Beta-alanine metabolism: 1, 1
- tRNA Charging: 1, 1
- Miscellaneous: 1, 2
- Biosynthesis of siderophore group nonribosomal peptides: 1, 1
- O-glycan degradation: 1, 8
- Oxidative phosphorylation: 1, 1
- Vitamin A metabolism: 1, 4
- Lipoate metabolism: 1, 3
- Carbon fixation in photosynthetic organisms: 1, 1
- CoA catabolism: 1, 1
- Bile acid synthesis: 1, 4

Biomass reaction biomass073: 0.0079397 10-Formyltetrahydrofolate + 0.0079397 2-Demethylmenaquinone 8 + 0.0079397 5-Methyltetrahydrofolate + 0.0079397 acyl carrier protein + 0.0018061 Peptidoglycan polymer (n subunits) + 0.0079397 Adenosylcobalamin + 0.0018061 Anteisoheptadecanoyllipoteichoic acid (n=24), linked, unsubstituted + 0.0018061 Anteisoheptadecanoyllipoteichoic acid (n=24), linked, N-acetyl-D-glucosamine + 0.0018061 Anteisoheptadecanoyllipoteichoic acid (n=24), linked, D-alanine substituted + 0.0018061 Anteisoheptadecanoyllipoteichoic acid (n=24), linked, glucose substituted + 0.26756 L-alanine + 0.0079397 S-Adenosyl-L-methionine + 0.1934 L-arginine + 0.14833 L-asparagine + 0.14833 L-aspartate + 41.2914 ATP + 0.0079397 calcium(2+) + 0.0079397 Chloride + 0.0085871 cardiolipin (tetraoctadecanoyl, n-C18:0) + 0.0085871 cardiolipin (14-methyl-hexadecanoyl, anteiso-C17) + 0.0085871 cardiolipin (15-methyl-hexadecanoyl, iso-C17) + 0.0079397 Coenzyme A + 0.0079397 Co2+ + 0.026124 CTP + 0.0079397 Cu2+ + 0.056954 L-cysteine + 0.017261 dATP + 0.0096166 dCTP + 0.0096166 dGTP + DNA replication + 0.017261 dTTP + 0.0079397 Flavin adenine dinucleotide oxidized + 0.0079397 Fe2+ + 0.0079397 Fe3+ + 0.26101 L-glutamine + 0.26101 L-glutamate + 0.40933 Glycine + 0.0018061 glycerol teichoic acid (n=45), linked, unsubstituted + 0.0018061 glycerol teichoic acid (n=45), linked, D-ala substituted + 0.0018061 glycerol teichoic acid (n=45), linked, glucose substituted + 0.0079397 Reduced glutathione + 0.042403 GTP + 41.257 proton + 0.081948 L-histidine + 0.0018061 Isoheptadecanoyllipoteichoic acid (n=24), linked, unsubstituted + 0.0018061 Isoheptadecanoyllipoteichoic acid (n=24), linked, N-acetyl-D-glucosamine + 0.0018061 Isoheptadecanoyllipoteichoic acid (n=24), linked, D-alanine substituted + 0.0018061 Isoheptadecanoyllipoteichoic acid (n=24), linked, glucose substituted + 0.27043 L-isoleucine + 0.0079397 potassium + 0.34746 L-leucine + 0.3237 L-lysine + 0.1135 L-methionine + 0.0079397 magnesium + 0.0079397 Mn2+ + 0.0079397 Menaquinone 8 + 0.0079397 Nicotinamide adenine dinucleotide + 0.0079397 Nicotinamide adenine dinucleotide phosphate + 0.0085871 phosphatidylethanolamine (dioctadecanoyl, n-C18:0) + 0.0085871 Phosphatidylethanolamine (14-methyl-hexadecanoyl, anteiso-C17) + 0.0085871 Phosphatidylethanolamine (15-methyl-hexadecanoyl, iso-C17) + 0.0085871 Phosphatidylglycerol (dioctadecanoyl, n-C18:0) + 0.0085871 Phosphatidylglycerol (14-methyl-hexadecanoyl, anteiso-C17) + 0.0085871 Phosphatidylglycerol (15-methyl-hexadecanoyl, iso-C17) + 0.17619 L-phenylalanine + 0.0079397 Protoheme + 0.16103 L-proline + Protein biosynthesis + 0.0079397 Putrescine + 0.0079397 Pyridoxal 5-phosphate + 0.0079397 Ubiquinone-8 + 0.0079397 Riboflavin + RNA transcription + 0.21675 L-serine + 0.0079397 Siroheme + 0.0079397 sulfate + 0.0079397 Spermidine + 0.0018061 Stearoyllipoteichoic acid (n=24), linked, unsubstituted + 0.0018061 Stearoyllipoteichoic acid (n=24), linked, N-acetyl-D-glucosamine + 0.0018061 Stearoyllipoteichoic acid (n=24), linked, D-alanine substituted + 0.0018061 Stearoyllipoteichoic acid (n=24), linked, glucose substituted + 0.0018061 minor teichoic acid (acetylgalactosamine glucose phosphate, n=30) + 0.0079397 5,6,7,8-Tetrahydrofolate + 0.0079397 Thiamine diphosphate + 0.18684 L-threonine + 0.054496 L-tryptophan + 0.11104 L-tyrosine + 0.0018061 Undecaprenyl diphosphate + 0.001806 UDP-D-glucuronate + 0.028225 UTP + 0.30772 L-valine + 0.0079397 Zinc => 0.0072242 Peptidoglycan polymer (n-1 subunits) + 41.257 ADP + 0.0079397 apoprotein + Produced biomass + 0.0079397 Cobinamide + 0.0079397 5,6-Dimethylbenzimidazole + 45.354 Water + 41.2491 hydrogenphosphate + 0.1849 Diphosphate